Phenylalanine metabolism - Rhodovastum atsumiense
KEGG pathway rap00360
Organism: Rhodovastum atsumiense (Prokaryotes > Bacteria > Alphaproteobacteria > Rhodovastum)
Projected from a reference pathway through KEGG orthologs, so not all of it need apply to this organism.
Class: Metabolism > Amino acid metabolism

[Phenylacetate degradation, phenylaxetate => acetyl-CoA/succinyl-CoA (module M00878, partly present)]
1) Phenylacetic acid => Phenylacetyl-CoA. ATP + Phenylacetic acid + CoA <=> AMP + Diphosphate + Phenylacetyl-CoA (R02539, EC 6.2.1.30). Catalysed by phenylacetate-CoA ligase: RHOA_2565, paaK (RHOA_4151).
2) Phenylacetyl-CoA => 2-(1,2-Epoxy-1,2-dihydrophenyl)acetyl-CoA. Reaction R09838. No gene is listed for this step.
3) 2-(1,2-Epoxy-1,2-dihydrophenyl)acetyl-CoA <=> 2-Oxepin-2(3H)-ylideneacetyl-CoA (R09837, EC 5.3.3.18). Catalysed by 2-(1,2-epoxy-1,2-dihydrophenyl)acetyl-CoA isomerase: paaG (RHOA_2257).
4) 2-Oxepin-2(3H)-ylideneacetyl-CoA => 3-Oxo-5,6-dehydrosuberyl-CoA semialdehyde. Reaction R09836. No gene is listed for this step.
5) 3-Oxo-5,6-dehydrosuberyl-CoA semialdehyde => 3-Oxo-5,6-dehydrosuberyl-CoA. Reaction R09820. No gene is listed for this step.
6) 3-Oxo-5,6-dehydrosuberyl-CoA => 5-Carboxy-2-pentenoyl-CoA. 3-Oxo-5,6-dehydrosuberyl-CoA + CoA <=> 5-Carboxy-2-pentenoyl-CoA + Acetyl-CoA (R09839, EC 2.3.1.223). Catalysed by 2-(1,2-epoxy-1,2-dihydrophenyl)acetyl-CoA isomerase: paaG.
7) 5-Carboxy-2-pentenoyl-CoA => (3S)-3-Hydroxyadipyl-CoA. 5-Carboxy-2-pentenoyl-CoA + H2O <=> (3S)-3-Hydroxyadipyl-CoA (R06942, EC 4.2.1.17). Catalysed by enoyl-CoA hydratase: fadB (RHOA_1907).
8) (3S)-3-Hydroxyadipyl-CoA => 3-Oxoadipyl-CoA. (3S)-3-Hydroxyadipyl-CoA + NAD+ <=> 3-Oxoadipyl-CoA + NADH + H+ (R06941, EC 1.1.1.157). Catalysed by 3-hydroxybutyryl-CoA dehydrogenase: RHOA_0334, RHOA_1163, hbdA (RHOA_1955), hbdA (RHOA_4535).
9) 3-Oxoadipyl-CoA => Succinyl-CoA. Reaction R00829. No gene is listed for this step.

[Further reactions]
* trans-3-Hydroxycinnamate => trans-2,3-Dihydroxycinnamate. trans-3-Hydroxycinnamate + Oxygen + NADH + H+ <=> trans-2,3-Dihydroxycinnamate + H2O + NAD+ (R06787, EC 1.14.13.127). Catalysed by 3-(3-hydroxy-phenyl)propionate hydroxylase: RHOA_1038.
* 2-Hydroxy-2,4-pentadienoate => 4-Hydroxy-2-oxopentanoate. 2-Hydroxy-2,4-pentadienoate + H2O <=> 4-Hydroxy-2-oxopentanoate (R02601, EC 4.2.1.80). Catalysed by 2-keto-4-pentenoate hydratase: RHOA_2594.
* 3-(3-Hydroxyphenyl)propanoic acid => 3-(2,3-Dihydroxyphenyl)propanoate. 3-(3-Hydroxyphenyl)propanoic acid + Oxygen + NADH + H+ <=> 3-(2,3-Dihydroxyphenyl)propanoate + H2O + NAD+ (R06786, EC 1.14.13.127). Catalysed by 3-(3-hydroxy-phenyl)propionate hydroxylase: RHOA_1038.
* Phenylacetyl-CoA => Phenylacetic acid. Phenylacetyl-CoA + H2O <=> Phenylacetic acid + CoA (R09840, EC 3.1.2.-). Catalysed by acyl-CoA thioesterase: paaI (RHOA_2256).
* Phenyllactate <=> Phenylpyruvate. Phenyllactate + NAD+ <=> Phenylpyruvate + NADH + H+ (R01370, EC 1.1.1.237). Catalysed by hydroxycarboxylate dehydrogenase B: hcxB (RHOA_0566), hcxB (RHOA_1359).
* Phenylpyruvate <=> L-Phenylalanine. L-Phenylalanine + 2-Oxoglutarate <=> Phenylpyruvate + L-Glutamate (R00694, EC 2.6.1.1, 2.6.1.9). Catalysed by aspartate aminotransferase: aatB (RHOA_0391), RHOA_2836, RHOA_2837; histidinol-phosphate aminotransferase: hisC (RHOA_1968), RHOA_2500, hisC (RHOA_5584), RHOA_PA0042.
* D-Phenylalanine => Phenylpyruvate. D-Phenylalanine + H2O + Quinone <=> Phenylpyruvate + Ammonia + Hydroquinone (R01374, EC 1.4.5.1). Catalysed by D-amino-acid dehydrogenase: dadA (RHOA_0964), dadA (RHOA_2441).
* D-Phenylalanine <=> Phenylpyruvate. D-Phenylalanine + 2-Oxoglutarate <=> Phenylpyruvate + D-Glutamate (R01582, EC 2.6.1.21). Catalysed by D-alanine transaminase: RHOA_5135.
* 2-Phenylacetamide => Phenylacetic acid. 2-Phenylacetamide + H2O <=> Phenylacetic acid + Ammonia (R02540, EC 3.5.1.4). Catalysed by amidase: RHOA_0818, RHOA_2899, bam (RHOA_5772), bam (RHOA_5774).
* L-Phenylalanine => 2-Phenylacetamide. L-Phenylalanine + Oxygen <=> 2-Phenylacetamide + CO2 (R00698, EC 1.11.1.21). Catalysed by catalase-peroxidase: katG (RHOA_2997).
* Phenyllactate <=> Phenylpyruvate. Phenyllactate + NADP+ <=> Phenylpyruvate + NADPH + H+ (R01371, EC 1.1.1.237). Catalysed by hydroxycarboxylate dehydrogenase B: hcxB.
